Nucleocytoplasmic transport - Candidozyma auris
KEGG pathway caur03013
Organism: Candidozyma auris (Eukaryotes > Fungi > Ascomycetes > Pichiomycetes)
Genes are placed on KEGG's reference pathway by orthology. The organism may not use every step.
Class: Genetic Information Processing > Translation

Genes:
  CJI96_0002977: hypothetical_protein [K18723]
  CJI96_0000207: ATP-dependent RNA helicase DBP5 [K18655; EC 5.6.2.7]
  CJI96_0001123: hypothetical_protein [K14298]
  CJI96_0005124: hypothetical_protein [K14297]
  CJI96_0000201: GTPase-activating protein RNA1 [K14319]
  CJI96_0001549: SUMO-conjugating_enzyme_UBC9 [K10577]
  CJI96_0004722: hypothetical_protein [K14304]
  CJI96_0002947: protein_transporter_SEC13 [K14004]
  CJI96_0001055: hypothetical_protein [K14301]
  CJI96_0003806: hypothetical_protein [K14300]
  CJI96_0004540: nucleocytoplasmic transporter NUP145 [K18720]
  CJI96_0005249: hypothetical_protein [K14299]
  CJI96_0005396: hypothetical_protein [K14306]
  CJI96_0004520: hypothetical_protein [K14307]
  CJI96_0002619: hypothetical_protein [K14308]
  CJI96_0000510: hypothetical_protein [K14310]
  CJI96_0004706: hypothetical_protein [K14311]
  CJI96_0003877: hypothetical_protein [K14312]
  CJI96_0000878: linker nucleoporin NIC96 [K14309]
  CJI96_0001034: FG-nucleoporin ASM4 [K18717]
  CJI96_0004557: hypothetical_protein [K14315]
  CJI96_0002865: hypothetical_protein [K18725]
  CJI96_0001897: hypothetical_protein [K20724]
  CJI96_0000507: hypothetical_protein [K09291]
  CJI96_0004060: hypothetical_protein [K18721]
  CJI96_0004622: karyopherin alpha [K15042]
  CJI96_0003153: karyopherin beta [K14293]
  CJI96_0005021: hypothetical_protein [K18752]
  CJI96_0005048: hypothetical_protein [K15436]
  CJI96_0003874: hypothetical_protein [K20221]
  CJI96_0005259: hypothetical_protein [K20222]
  CJI96_0001612: hypothetical_protein [K20223]
  CJI96_0005159: hypothetical_protein [K20223]
  CJI96_0003259: hypothetical_protein [K20224]
  CJI96_0002667: hypothetical_protein [K25201]
  CJI96_0003405: exportin CRM1 [K14290]
  CJI96_0000060: importin-alpha export receptor [K18423]
  CJI96_0004212: Ran GTPase-binding protein LOS1 [K14288]
  CJI96_0001264: karyopherin MSN5 [K14289]
  CJI96_0001518: GTP-binding_nuclear_protein_GSP1/Ran [K07936]
  CJI96_0002143: elongation_factor_1-alpha_2 [K03231]
  CJI96_0004571: elongation_factor_1-alpha_2 [K03231]
  CJI96_0003279: hypothetical_protein [K12882]
  CJI96_0003921: 60S_ribosomal_export_protein_NMD3 [K07562]
  CJI96_0003875: ATP-dependent_RNA_helicase_FAL1 [K13025; EC 5.6.2.7]
  CJI96_0002437: hypothetical_protein [K12881]
  CJI96_0002522: hypothetical_protein [K12881]
  CJI96_0001161: ATP-dependent RNA helicase NAM7 [K14326; EC 5.6.2.5, 5.6.2.3]
  CJI96_0005292: hypothetical_protein [K14327]
  CJI96_0000305: hypothetical_protein [K14284]
  CJI96_0002113: hypothetical_protein [K14543]
  CJI96_0001956: ATP-dependent_RNA_helicase_SUB2 [K12812; EC 5.6.2.7]
  CJI96_0001733: hypothetical_protein [K12879]
  CJI96_0003838: hypothetical_protein [K12880]
